Organism: Selaginella moellendorffii
Source: MapMan bin assignment (PLAZA 5.0)

Genes assigned to this bin (2):
- SMO165G0114
- SMO329G0078

MapMan bin: Cell wall organisation > cellulose > cellulose synthase complex (CSC) > CSC assembly > regulatory protein (STELLO)
Identifier: 21.1.1.2.1
Parent bin: Cell wall organisation > cellulose > cellulose synthase complex (CSC) > CSC assembly
